Clusters of the STRING functional association network
Organism: Citrus sinensis
Each line gives the genes, then the name.

A0A067CZE3, A0A067D5I0, A0A067D8S8, A0A067DE15, A0A067DJH9, A0A067DSZ0, A0A067DXC4, A0A067E0M1, A0A067E116, A0A067E2A6, A0A067E3N3, A0A067EB61, A0A067ECX0, A0A067ECX5, A0A067EE08, A0A067EEY4, A0A067EGN1, A0A067ESW3, A0A067ET61, A0A067EYL8, A0A067FW08, A0A067GRZ1, A0A067GZ54 -> Mixed, incl. Response to monoamine, and AT1G29970-like
A0A067CZE3, A0A067D5I0, A0A067D8S8, A0A067DE15, A0A067DJH9, A0A067DSZ0, A0A067E0M1, A0A067E116, A0A067E3N3, A0A067EB61, A0A067ECX0, A0A067ECX5, A0A067EE08, A0A067EEY4, A0A067EGN1, A0A067ET61, A0A067EYL8, A0A067GZ54 -> Response to monoamine, and Protein SWEETIE
A0A067D5I0, A0A067DSZ0, A0A067E0M1, A0A067E116, A0A067E3N3, A0A067EB61, A0A067ECX0, A0A067ECX5, A0A067EEY4, A0A067EGN1, A0A067EYL8, A0A067GZ54 -> Mixed, incl. Response to monoamine, and Protein SWEETIE
A0A067D5I0, A0A067E3N3, A0A067EB61, A0A067ECX5, A0A067EEY4, A0A067GZ54 -> Mixed, incl. Response to monoamine, and Mlo family
A0A067CZE3, A0A067D8S8, A0A067DE15, A0A067DJH9, A0A067EE08, A0A067ET61 -> Response to monoamine
A0A067DXC4, A0A067E2A6, A0A067ESW3, A0A067FW08, A0A067GRZ1 -> Mixed, incl. AT1G29970-like, and Electron-transferring-flavoprotein dehydrogenase activity
A0A067D410, A0A067D7N7, A0A067F1J3, A0A067FP65, A0A067FWK8, A0A067FWR6, A0A067G8Q9 -> Mixed, incl. Lipase 3 N-terminal region, and Galactolipase activity
A0A067DF85, A0A067DJ53, A0A067DRQ6, A0A067DWZ3, A0A067E2S1, A0A067E5V1, A0A067E6Q3, A0A067E780, A0A067E7L6, A0A067E8E0, A0A067E989, A0A067EAL0, A0A067EB35, A0A067EBD9, A0A067EDS9, A0A067EEX6, A0A067EPN0, A0A067F1H4, A0A067F841, A0A067FJ66, A0A067FMA7, A0A067FMK0, A0A067FMV5, A0A067FNN0, A0A067FPX8, A0A067FQM2, A0A067FRW4, A0A067FUH1, A0A067FUW5, A0A067FVU0, A0A067FVZ2, A0A067FY45, A0A067G0I5, A0A067G0U4, A0A067G7U7, A0A067GN88, A0A067GQS9, A0A067GSH7, A0A067GVU7, A0A067GW63, A0A067GYA4, A0A067H4X6, A0A067H5B3 -> Mixed, incl. ABC1 atypical kinase-like domain, and Amino-acid racemase activity
A0A067DJ53, A0A067E2S1, A0A067E6Q3, A0A067E780, A0A067E7L6, A0A067E8E0, A0A067E989, A0A067EAL0, A0A067EB35, A0A067EBD9, A0A067EDS9, A0A067EEX6, A0A067EPN0, A0A067F1H4, A0A067FJ66, A0A067FMA7, A0A067FMK0, A0A067FMV5, A0A067FNN0, A0A067FPX8, A0A067FRW4, A0A067FUH1, A0A067FUW5, A0A067FVU0, A0A067FVZ2, A0A067G0I5, A0A067G0U4, A0A067G7U7, A0A067GN88, A0A067GVU7, A0A067GYA4, A0A067H4X6 -> ABC1 atypical kinase-like domain, and Amino-acid racemase activity
A0A067E2S1, A0A067E6Q3, A0A067E780, A0A067E7L6, A0A067E8E0, A0A067EAL0, A0A067EB35, A0A067EBD9, A0A067EDS9, A0A067EEX6, A0A067F1H4, A0A067FJ66, A0A067FMA7, A0A067FMK0, A0A067FNN0, A0A067FPX8, A0A067FRW4, A0A067FUH1, A0A067FUW5, A0A067FVZ2, A0A067G0I5, A0A067G0U4, A0A067G7U7, A0A067GN88, A0A067GVU7, A0A067H4X6 -> ABC1 atypical kinase-like domain, and Folic acid transport
A0A067E2S1, A0A067E780, A0A067EAL0, A0A067EB35, A0A067EBD9, A0A067EDS9, A0A067EEX6, A0A067F1H4, A0A067FMK0, A0A067FNN0, A0A067FPX8, A0A067FRW4, A0A067FUH1, A0A067FUW5, A0A067FVZ2, A0A067G0I5, A0A067G0U4, A0A067G7U7, A0A067H4X6 -> ABC1 atypical kinase-like domain, and Folic acid transport
A0A067E2S1, A0A067EB35, A0A067EBD9, A0A067EDS9, A0A067EEX6, A0A067F1H4, A0A067FMK0, A0A067FNN0, A0A067FRW4, A0A067FVZ2, A0A067G0I5, A0A067G0U4, A0A067G7U7 -> ABC1 atypical kinase-like domain
A0A067DCX3, A0A067E2C6, A0A067FF06, A0A067FZV6, A0A067H2G1 -> Mixed, incl. Regulation of isopentenyl diphosphate biosynthetic process, methylerythritol 4-phosphate pathway, and Hsp70 protein
A0A067EB35, A0A067F1H4, A0A067FMK0, A0A067FVZ2, A0A067G0U4, A0A067G7U7 -> ABC1 atypical kinase-like domain
A0A067E6Q3, A0A067E8E0, A0A067FJ66, A0A067GN88, A0A067GVU7 -> ABC1 atypical kinase-like domain, and Gravitropism
A0A067DJ53, A0A067E989, A0A067EPN0, A0A067FMV5, A0A067FVU0, A0A067GYA4 -> Mixed, incl. Asp/Glu racemase, and ferredoxin-NADP+ reductase activity
A0A067DF85, A0A067DRQ6, A0A067DWZ3, A0A067E5V1, A0A067F841, A0A067FQM2, A0A067FY45, A0A067GQS9, A0A067GSH7, A0A067GW63, A0A067H5B3 -> Mixed, incl. Cytidine to uridine editing, and Chloroplast mRNA modification
A0A067DRQ6, A0A067DWZ3, A0A067F841, A0A067GQS9, A0A067GW63 -> 6-phosphofructo-2-kinase activity, and Chloroplast RNA processing
A0A067DF85, A0A067E5V1, A0A067FQM2, A0A067GSH7, A0A067H5B3 -> Chloroplast mRNA modification, and Cytidine to uridine editing
A0A067EIC5, A0A067FGD9, A0A067FIS5, A0A067FZQ1, A0A067G3K9, A0A067GKX5, A0A067GLL0, A0A067GNG0, A0A067H056, A0A067H1Z4, A0A067H9Y5 -> Mixed, incl. Alkylated DNA binding, and Pyrimidine 5-nucleotidase
A0A067EIC5, A0A067FIS5, A0A067FZQ1, A0A067GLL0, A0A067GNG0, A0A067H9Y5 -> Mixed, incl. Alkylated DNA binding, and Pyrimidine 5-nucleotidase
A0A067FGD9, A0A067G3K9, A0A067GKX5, A0A067H056, A0A067H1Z4 -> Mixed, incl. PDDEXK-like family of unknown function, and Early nodulin-like protein domain
A0A067DFK5, A0A067DJ15, A0A067DJD3, A0A067DNL4, A0A067DSX0, A0A067DTY1, A0A067DUD5, A0A067DVD2, A0A067DVJ4, A0A067DXY7, A0A067E2Q0, A0A067E2R6, A0A067E2Z5, A0A067E4C9, A0A067E542, A0A067E6K1, A0A067E755, A0A067EBB0, A0A067EC93, A0A067EKS4, A0A067EMJ8, A0A067ES72, A0A067EXA3, A0A067EYU6, A0A067EZ25, A0A067F0Y1, A0A067F349, A0A067F504, A0A067FBH1, A0A067FDJ0, A0A067FEE6, A0A067FIE1, A0A067FPC6, A0A067FRV1, A0A067FSU2, A0A067FVC7, A0A067G1G9, A0A067G4V4, A0A067G9W3, A0A067GAL1, A0A067GCB2, A0A067GGC4, A0A067GLZ5, A0A067GNW2, A0A067GP02, A0A067GPD2, A0A067GQS1, A0A067GR39, A0A067GRU8, A0A067GTZ9, A0A067GY84, A0A067H3P4, A0A067H886, A0A067HEM1, A0A067HG04 -> Mostly uncharacterized, incl. SOUL haem-binding protein, and Mitochondrial glycoprotein
A0A067DFK5, A0A067DJ15, A0A067DNL4, A0A067DVD2, A0A067E2Q0, A0A067E2R6, A0A067E4C9, A0A067E6K1, A0A067EBB0, A0A067EC93, A0A067EKS4, A0A067EMJ8, A0A067ES72, A0A067EXA3, A0A067EYU6, A0A067EZ25, A0A067F0Y1, A0A067F349, A0A067FBH1, A0A067FDJ0, A0A067FIE1, A0A067FPC6, A0A067FRV1, A0A067FVC7, A0A067G4V4, A0A067G9W3, A0A067GAL1, A0A067GGC4, A0A067GLZ5, A0A067GPD2, A0A067GQS1, A0A067GR39, A0A067GRU8, A0A067GTZ9, A0A067GY84 -> Mixed, incl. Mitochondrial glycoprotein, and Proteolipid membrane potential modulator
A0A067DJ15, A0A067DVD2, A0A067E2R6, A0A067E4C9, A0A067E6K1, A0A067ES72, A0A067EZ25, A0A067F349, A0A067FDJ0, A0A067FIE1, A0A067FPC6, A0A067FRV1, A0A067FVC7, A0A067G4V4, A0A067GAL1, A0A067GPD2, A0A067GQS1, A0A067GRU8, A0A067GY84 -> Mixed, incl. Mitochondrial glycoprotein, and Nickel cation binding
A0A067DJ15, A0A067DVD2, A0A067E2R6, A0A067E6K1, A0A067ES72, A0A067EZ25, A0A067FDJ0, A0A067GAL1, A0A067GPD2, A0A067GQS1, A0A067GRU8, A0A067GY84 -> Mixed, incl. Nickel cation binding, and Mitochondrial glycoprotein
A0A067DJ15, A0A067ES72, A0A067EZ25, A0A067FDJ0, A0A067GPD2 -> Mixed, incl. PPPDE putative peptidase domain, and Phosphate-induced protein 1 conserved region
A0A067E4C9, A0A067F349, A0A067FIE1, A0A067FPC6, A0A067G4V4 -> Mitochondrial glycoprotein, and Solute carrier family 35 member SLC35F1/F2/F6
A0A067DFK5, A0A067E2Q0, A0A067EBB0, A0A067EC93, A0A067EKS4, A0A067EXA3, A0A067F0Y1, A0A067FBH1, A0A067G9W3, A0A067GGC4, A0A067GLZ5, A0A067GR39, A0A067GTZ9 -> Mixed, incl. Regulation of protein import into nucleus, and Protein E6-like
A0A067E2Q0, A0A067EXA3, A0A067F0Y1, A0A067GGC4, A0A067GTZ9 -> Mixed, incl. Protein E6-like, and Filament-like plant protein
A0A067DFK5, A0A067EBB0, A0A067FBH1, A0A067G9W3, A0A067GLZ5 -> Regulation of protein import into nucleus, and Uncharacterized protein At4g38062-like
A0A067DJD3, A0A067DSX0, A0A067DTY1, A0A067DUD5, A0A067DVJ4, A0A067DXY7, A0A067E2Z5, A0A067E755, A0A067F504, A0A067FEE6, A0A067FSU2, A0A067G1G9, A0A067GCB2, A0A067GNW2, A0A067GP02, A0A067H3P4, A0A067H886, A0A067HEM1, A0A067HG04 -> Mixed, incl. SOUL haem-binding protein, and Diacylglycerol acyltransferase
A0A067DJD3, A0A067DSX0, A0A067DTY1, A0A067DUD5, A0A067DXY7, A0A067F504, A0A067GCB2, A0A067GP02, A0A067H886, A0A067HG04 -> Mixed, incl. Diacylglycerol acyltransferase, and Protein FAM210A/B-like
A0A067DJD3, A0A067DSX0, A0A067DTY1, A0A067DUD5, A0A067HG04 -> Mixed, incl. Diacylglycerol acyltransferase , and Beta-carotene isomerase D27-like, C-terminal
A0A067E2Z5, A0A067FSU2, A0A067G1G9, A0A067GNW2, A0A067H3P4 -> SOUL haem-binding protein
A0A067D2T9, A0A067D372, A0A067D4C4, A0A067DB56, A0A067DBE1, A0A067DCX7, A0A067DEU3, A0A067DHE9, A0A067DHF3, A0A067DJX1, A0A067DR24, A0A067DV74, A0A067DVX9, A0A067E2B5, A0A067E8H7, A0A067E9D1, A0A067EDF1, A0A067EDX4, A0A067EEX2, A0A067ESI8, A0A067F0C1, A0A067F0F0, A0A067F3K2, A0A067F7U0, A0A067F941, A0A067F9K9, A0A067FA53, A0A067FHS3, A0A067FIH8, A0A067FQV5, A0A067G0Y6, A0A067G4F9, A0A067G7W6, A0A067G9G4, A0A067GBQ8, A0A067GSN0 -> Mostly uncharacterized, incl. Alpha 1,4-glycosyltransferase domain, and The RING-variant domain is a C4HC3 zinc-finger like motif found in a number of cellular and viral proteins. Some of these proteins have been shown both in vivo and in vitro to have ubiquitin E3 ligase activity.
A0A067D2T9, A0A067D372, A0A067D4C4, A0A067DB56, A0A067DBE1, A0A067DCX7, A0A067DEU3, A0A067DHE9, A0A067DHF3, A0A067DJX1, A0A067DR24, A0A067DV74, A0A067E2B5, A0A067E8H7, A0A067E9D1, A0A067ESI8, A0A067F0F0, A0A067F7U0, A0A067F9K9, A0A067FA53, A0A067FHS3, A0A067FIH8, A0A067FQV5, A0A067G0Y6, A0A067G4F9, A0A067G9G4, A0A067GBQ8, A0A067GSN0 -> Mostly uncharacterized, incl. The RING-variant domain is a C4HC3 zinc-finger like motif found in a number of cellular and viral proteins. Some of these proteins have been shown both in vivo and in vitro to have ubiquitin E3 ligase activity., and Glutathione biosynthetic process
A0A067D372, A0A067DB56, A0A067DBE1, A0A067DCX7, A0A067DEU3, A0A067DHE9, A0A067DHF3, A0A067DJX1, A0A067DR24, A0A067DV74, A0A067E8H7, A0A067E9D1, A0A067ESI8, A0A067F0F0, A0A067F7U0, A0A067FA53, A0A067FHS3, A0A067FIH8, A0A067FQV5, A0A067G0Y6, A0A067G4F9, A0A067G9G4, A0A067GBQ8 -> Mostly uncharacterized, incl. The RING-variant domain is a C4HC3 zinc-finger like motif found in a number of cellular and viral proteins. Some of these proteins have been shown both in vivo and in vitro to have ubiquitin E3 ligase activity., and Glutathione biosynthetic process
A0A067DBE1, A0A067DCX7, A0A067DJX1, A0A067DR24, A0A067DV74, A0A067E8H7, A0A067E9D1, A0A067F0F0, A0A067F7U0, A0A067FA53, A0A067FHS3, A0A067FQV5, A0A067G0Y6, A0A067G4F9, A0A067GBQ8 -> Mixed, incl. The RING-variant domain is a C4HC3 zinc-finger like motif found in a number of cellular and viral proteins. Some of these proteins have been shown both in vivo and in vitro to have ubiquitin E3 ligase activity., and Protein PELPK2
A0A067DCX7, A0A067DV74, A0A067E8H7, A0A067FHS3, A0A067FQV5 -> Mixed, incl. Protein PELPK2, and Cation/H+ exchanger, CPA1 family
